Lipoprotein biosynthesis (diacylglyceryl transfer) in Prevotella micans F0438

Class: Protein modification. Proteins placed by automatic annotation (unreviewed entries).

Member: phosphatidylglycerol--prolipoprotein diacylglyceryl transferase (EC 2.5.1.145). Genes: lgt (HMPREF9140_01887, H1Q4P9)
  L-cysteinyl-[prolipoprotein] + a 1,2-diacyl-sn-glycero-3-phospho-(1'-sn-glycerol) = an S-1,2-diacyl-sn-glyceryl-L-cysteinyl-[prolipoprotein] + sn-glycerol 1-phosphate + H(+) [RHEA:56712]
